KBase model GCF_000092465.1: Starch and sucrose metabolism
Organism: Staphylothermus hellenicus DSM 12710
3 reactions and 2 genes.
The model file names no subsystems; reactions are grouped by the subsystem or pathway that their identifiers have in BiGG, VMH, KEGG or MetaCyc, so a group may be only a fragment of its pathway.

- H2O + CELB -> 2 beta-D-Glucose in the cytosol. cellobiose glucohydrolase (EC 3.2.1.21), encoded by SHELL_RS05130 and bgaS [SHELL_RS03950].
- H2O + CELB -> 2 D-Glucose in the cytosol. cellobiose glucohydrolase (EC 3.2.1.21, 3.2.1.74), encoded by SHELL_RS05130 and bgaS [SHELL_RS03950].
- D-Glucose + D-glucose-6-phosphate -> H2O + Trehalose 6-phosphate in the cytosol. alpha,alpha-Trehalose-6-phosphate phosphoglucohydrolase (EC 3.2.1.122, 3.2.1.93), no gene assigned.

Genes: SHELL_RS05130, bgaS